Tyrosine metabolism in Vibrio superstes
Subsystem of 198815.4 (emmamglass/ProbioticsAndWomensHealth), a genome-scale metabolic model of Vibrio superstes. It holds 13 reactions and 25 genes.
The model file names no subsystems; reactions are grouped by the subsystem or pathway that their identifiers have in BiGG, VMH, KEGG or MetaCyc, so a group may be only a fragment of its pathway.
Gene identifiers with a prefix, such as vvy:VV1581, appear to be sequence matches in KEGG and can belong to other species.

1. rxn02883, EC 4.2.1.-
   2-Oxohept-3-enedioate + H2O ⇌ 2,4-Dihydroxyhept-2-enedioate  (cytosol)
   Genes: vvy:VV1581

2. 2,4-dihydroxyhept-2-enedioate hydro-lyase, EC 4.2.1.-
   2-Hydroxyhepta-2,4-dienedioate + H2O ⇌ 2,4-Dihydroxyhept-2-enedioate  (cytosol)
   Genes: vvy:VV1581

3. rxn01203, EC 4.1.2.-
   Pyruvate + 4-Oxobutanoate ⇌ 2,4-Dihydroxyhept-2-enedioate  (cytosol)
   Genes: vmi:AL543_16425

4. 3,4-Dihydroxyphenylglycolaldehyde Reductase, EC 1.1.1.1
   3,4-Dihydroxymandelaldehyde + NADH + H+ ⇌ 3,4-Dihydroxyphenylethyleneglycol + NAD  (cytosol)
   Genes: bcb:BCB4264_A3507 or asol:BEN76_00420 or vbr:A6E01_13395 or vbr:A6E01_04065 or vbr:A6E01_09965 or aswu:HUW51_13725 or paa:Paes_1246 or ret:RHE_CH00460 or ipo:Ilyop_0062 or bpe:BP0777 or bxe:Bxe_C1266 or reh:H16_B1699 or ret:RHE_PF00203

5. Maleylacetoacetate Isomerase, Nucleus, EC 5.2.1.2
   4-Maleylacetoacetate ⇌ Fumarylacetoacetate  (cytosol)
   Genes: tgl:HFZ77_16590

6. 3-Hydroxyphenylacetate,NADH:oxygen oxidoreductase (3-hydroxylating), EC 1.14.13.3, 1.14.14.9
   3-Hydroxyphenylacetate + NADH + O2 + H+ → Homoprotocatechuate + H2O + NAD  (cytosol)
   Genes: vmi:AL543_16395

7. 3,4-Dihydroxyphenylacetate:oxygen 2,3-oxidoreductase (decyclizing), EC 1.13.11.15
   O2 + Homoprotocatechuate → 5-Carboxymethyl-2-hydroxymuconic semialdehyde + H+  (cytosol)
   Genes: vvy:VV1588

8. 5-carboxymethyl-2-hydroxymuconic-semialdehyde:NAD+ oxidoreductase, EC 1.1.1.312, 1.2.1.45, 1.2.1.60
   H2O + NAD + 5-Carboxymethyl-2-hydroxymuconic semialdehyde ⇌ NADH + 2 H+ + 5-Carboxymethyl-2-hydroxymuconate  (cytosol)
   Genes: vvy:VV1585

9. 5-Carboxymethyl-2-Hydroxymuconate Delta2,Delta4-2-Oxo,Delta3-Isomerase, EC 5.3.3.10
   5-Carboxymethyl-2-hydroxymuconate ⇌ 5-Carboxy-2-oxohept-3-enedioate  (cytosol)
   Genes: vbr:A6E01_12115 or vvy:VV1586

10. 5-Oxopent-3-ene-1,2,5-tricarboxylate carboxy-lyase, EC 4.1.1.68
   5-Carboxy-2-oxohept-3-enedioate + H+ → CO2 + 2-Hydroxyhepta-2,4-dienedioate  (cytosol)
   Genes: vvy:VV1583 or vvy:VV1584

11. rxn02885, EC 5.3.2.M1, 5.3.3.-
   2-Oxohept-3-enedioate ⇌ 2-Hydroxyhepta-2,4-dienedioate  (cytosol)
   Genes: vvy:VV1583 or vvy:VV1584

12. 4-hydroxyphenylacetate,NADH:oxygen oxidoreductase (3-hydroxylating), EC 1.14.13.3, 1.14.14.9
   4-Hydroxyphenylacetate + NADH + O2 + H+ → Homoprotocatechuate + H2O + NAD  (cytosol)
   Genes: vmi:AL543_16395

13. 3-Fumarylpyruvate Fumarylhydrolase, EC 3.7.1.-, 3.7.1.20, 3.7.1.5
   3-Fumarylpyruvate + H2O → Pyruvate + H+ + Fumarate  (cytosol)
   Genes: add:HUW48_17595 or fal:FRAAL6170